Organism: Panicum hallii
Source: MapMan bin assignment (PLAZA 5.0)

Genes assigned to this bin (1):
- Pahal.7G314500

MapMan bin: Protein homeostasis > ubiquitin-proteasome system > ubiquitin-fold protein deconjugation > ubiquitin deconjugation > UBP deubiquitinase activities > deubiquitinase (UBP22)
Identifier: 19.2.3.1.1.7
Parent bin: Protein homeostasis > ubiquitin-proteasome system > ubiquitin-fold protein deconjugation > ubiquitin deconjugation > UBP deubiquitinase activities
